Protein lipoylation via exogenous pathway in Rotaria magnacalcarata

Class: Protein modification. Proteins placed by automatic annotation (unreviewed entries).

Other members. Genes: OVN521_LOCUS4899 (A0A818ZRG6)
